A KEGG organism pathway
Organism: Serratia inhibens (Prokaryotes > Bacteria > Enterobacteria > Serratia)
The steps and any description are KEGG's general ones. This genome's genes are matched to them by orthology.

Reaction sequence 1
1) L-Tryptophan => 7-Chloro-L-tryptophan. L-Tryptophan + FADH2 + Cl- + Oxygen + H+ <=> 7-Chloro-L-tryptophan + FAD + 2 H2O (R09570, EC 1.14.19.9). Catalysed by tryptophan 7-halogenase: prnA (Q5A_021600).
2) 7-Chloro-L-tryptophan => Monodechloroaminopyrrolnitrin. 7-Chloro-L-tryptophan + Oxygen <=> Monodechloroaminopyrrolnitrin + CO2 + 2 H2O (R11105). Catalysed by monodechloroaminopyrrolnitrin synthase: prnB (Q5A_021595).
3) Monodechloroaminopyrrolnitrin => Aminopyrrolnitrin. Monodechloroaminopyrrolnitrin + FADH2 + Cl- + Oxygen + H+ <=> Aminopyrrolnitrin + FAD + 2 H2O (R11106, EC 1.14.19.-). Catalysed by tetracycline 7-halogenase / FADH2 O2-dependent halogenase: soxA (Q5A_021590).
4) Aminopyrrolnitrin => Pyrrolnitrin. Aminopyrrolnitrin + 2 NADPH + 2 Oxygen + 2 H+ <=> Pyrrolnitrin + 2 NADP+ + 2 H2O (R11107, EC 1.14.13.-). Catalysed by aminopyrrolnitrin oxygenase: prnD (Q5A_021585).

Compounds on the reference map, across all species
L-Tryptophan; L-Histidine; L-Proline; Staurosporine; 3'-Demethylstaurosporine; dTDP-3-amino-2,3,6-trideoxy-4-keto-D-glucose; Pyrrolnitrin; dTDP-L-ristosamine; 7-Chloro-L-tryptophan; 2-Imino-3-(7-chloroindol-3-yl)propanoate; 3,4-Bis(7-chloroindol-3-yl)pyrrole-2,5-dicarboxylate; Dichloroarcyriaflavin A; 4'-O-Demethylrebeccamycin; Rebeccamycin; Verruculogen; Tryprostatin B; 6-Hydroxytryprostatin B; Brevianamide F; Fumitremorgin A; Fumitremorgin C; 12alpha,13alpha-Dihydroxyfumitremorgin C; Tryprostatin A; Fumitremorgin B; Aminopyrrolnitrin; Monodechloroaminopyrrolnitrin; IPA imine; Chromopyrrolate; K-252c; Holyrine A; O-Demethyl-N-demethyl-staurosporine; Protodeoxyviolaceinic acid; Deoxyviolaceinic acid; Deoxyviolacein; Protoviolaceinic acid; Violaceinic acid; Violacein; dTDP-3-amino-4-oxo-2,3,6-trideoxy-L-allose; Histidyltryptophyldiketopiperazine; Roquefortine D; Dehydrohistidyltryptophyldiketopiperazine; Roquefortine C; Glandicoline A; Glandicoline B; Meleagrin; N1-Hydroxy-roquefortine C; Roquefortine L; Roquefortine F; Neoxaline

The pathway described above: Staurosporine biosynthesis - Serratia inhibens
KEGG pathway sply00404
Class: Metabolism > Biosynthesis of other secondary metabolites

Modules complete in this genome
  Pyrrolnitrin biosynthesis, tryptophan => pyrrolnitrin (M00790)

Related pathways
  Phenylalanine, tyrosine and tryptophan biosynthesis; Polyketide sugar unit biosynthesis
